Polypeptide chain elongation in Mumia zhuanghuii

Class: Protein biosynthesis. Proteins placed by automatic annotation (unreviewed entries).

Other members. Genes: efp (FHE65_25245, A0A5C4MFI7), efp (FE697_006460, A0A5Q6RYT8)
